Organism: Calamus simplicifolius
Source: MapMan bin assignment (PLAZA 5.0)

Subunit alpha (1):
CALSI_Maker00048367

Subunit beta (3):
CALSI_Maker00002166, CALSI_Maker00005767, CALSI_Maker00036085

Subunit gamma (2):
CALSI_Maker00006513 CALSI_Maker00015597

Subunit delta (1):
CALSI_Maker00015812

Subunit epsilon (1):
CALSI_Maker00011434

Subunit zeta (2):
CALSI_Maker00038429, CALSI_Maker00030677

Subunit eta (3):
CALSI_Maker00010940, CALSI_Maker00048084, CALSI_Maker00048609

Subunit theta (1):
CALSI_Maker00014006

MapMan bin: Cytoskeleton organisation > actin and tubulin folding > CCT chaperonin folding complex
Identifier: 20.3.1
Parent bin: Cytoskeleton organisation > actin and tubulin folding
Child terms with annotated genes: Cytoskeleton organisation > actin and tubulin folding > CCT chaperonin folding complex > subunit alpha (CCT1) (1); Cytoskeleton organisation > actin and tubulin folding > CCT chaperonin folding complex > subunit beta (CCT2) (3); Cytoskeleton organisation > actin and tubulin folding > CCT chaperonin folding complex > subunit gamma (CCT3) (2); Cytoskeleton organisation > actin and tubulin folding > CCT chaperonin folding complex > subunit delta (CCT4) (1); Cytoskeleton organisation > actin and tubulin folding > CCT chaperonin folding complex > subunit epsilon (CCT5) (1); Cytoskeleton organisation > actin and tubulin folding > CCT chaperonin folding complex > subunit zeta (CCT6) (2); Cytoskeleton organisation > actin and tubulin folding > CCT chaperonin folding complex > subunit eta (CCT7) (3); Cytoskeleton organisation > actin and tubulin folding > CCT chaperonin folding complex > subunit theta (CCT8) (1)
